DNA replication in Candidatus Photodesmus katoptron Akat1

Class: Genetic information processing. Proteins placed by automatic annotation (unreviewed entries).

Member: ribonucleoside-diphosphate reductase (EC 1.17.4.1). Genes: O1U_0219 (S3DKW5)
  a 2'-deoxyribonucleoside 5'-diphosphate + [thioredoxin]-disulfide + H2O = a ribonucleoside 5'-diphosphate + [thioredoxin]-dithiol [RHEA:23252]
Other members. Genes: O1U_0218 (S3EHV4)
